Organism: Rhodoferax sediminis. Proteins placed by automatic annotation (unreviewed entries).

Sub-pathway: glutathione from L-cysteine and L-glutamate
Step 1 of 2: glutamate--cysteine ligase (EC 6.3.2.2). Genes: gshA (EUB48_14555, A0A515DD92)
  L-cysteine + L-glutamate + ATP = gamma-L-glutamyl-L-cysteine + ADP + phosphate + H(+) [RHEA:13285]
Step 2 of 2: glutathione synthase (EC 6.3.2.3). Genes: gshB (EUB48_01100, A0A515D6K1)
  gamma-L-glutamyl-L-cysteine + glycine + ATP = glutathione + ADP + phosphate + H(+) [RHEA:13557]

Pathway: glutathione biosynthesis (sulfur metabolism) in Rhodoferax sediminis.
